UDP-N-acetyl-alpha-D-glucosamine biosynthesis in Nitrosomonas mobilis

Class: Nucleotide-sugar biosynthesis. Proteins placed by automatic annotation (unreviewed entries).

Sub-pathway: UDP-N-acetyl-alpha-D-glucosamine from N-acetyl-alpha-D-glucosamine 1-phosphate
Step 1 of 1: UDP-N-acetylglucosamine diphosphorylase (EC 2.7.7.23); glucosamine-1-phosphate N-acetyltransferase (EC 2.3.1.157). Genes: glmU (NSMM_140015, A0A1G5SAQ7)
  N-acetyl-alpha-D-glucosamine 1-phosphate + UTP + H(+) = UDP-N-acetyl-alpha-D-glucosamine + diphosphate [RHEA:13509]
  alpha-D-glucosamine 1-phosphate + acetyl-CoA = N-acetyl-alpha-D-glucosamine 1-phosphate + CoA + H(+) [RHEA:13725]
